MapMan bin: Cell cycle organisation > organelle division
Species: Hordeum vulgare
Database: MapMan bin assignment (PLAZA 5.0)
Identifier: 13.6
Parent bin: Cell cycle organisation
Child terms with annotated genes: Cell cycle organisation > organelle division > plastid division (19); Cell cycle organisation > organelle division > mitochondrion and peroxisome division (12)

Cell cycle organisation > organelle division > plastid division (19):
Horvu_MOREX_1H01G339300, Horvu_MOREX_1H01G399100, Horvu_MOREX_1H01G473700, Horvu_MOREX_2H01G097700, Horvu_MOREX_2H01G277100, Horvu_MOREX_2H01G369600, Horvu_MOREX_2H01G437000, Horvu_MOREX_2H01G644700, Horvu_MOREX_2H01G674900, Horvu_MOREX_2H01G747000, Horvu_MOREX_3H01G184300, Horvu_MOREX_3H01G193600, Horvu_MOREX_5H01G198700, Horvu_MOREX_5H01G206900, Horvu_MOREX_5H01G523700, Horvu_MOREX_6H01G074900, Horvu_MOREX_6H01G612900, Horvu_MOREX_7H01G013900, Horvu_MOREX_7H01G467300

Cell cycle organisation > organelle division > mitochondrion and peroxisome division (12):
- Horvu_MOREX_3H01G232100
- Horvu_MOREX_2H01G560200
- Horvu_MOREX_7H01G319900
- Horvu_MOREX_4H01G513100
- Horvu_MOREX_2H01G439200
- Horvu_MOREX_4H01G427900
- Horvu_MOREX_4H01G298000
- Horvu_MOREX_2H01G411200
- Horvu_MOREX_3H01G587900
- Horvu_MOREX_3H01G231800
- Horvu_MOREX_1H01G362300
- Horvu_MOREX_7H01G054000
